Caffeine metabolism - Gossypium hirsutum (upland cotton)
KEGG pathway ghi00232
Organism: Gossypium hirsutum (upland cotton) (Eukaryotes > Plants > Eudicots > Mallow family)
Genes are placed on KEGG's reference pathway by orthology. The organism may not use every step.
Class: Metabolism > Biosynthesis of other secondary metabolites

[Reactions]
- 1-Methylxanthine => 1-Methyluric acid. 1-Methylxanthine + H2O + Oxygen <=> 1-Methyluric acid + Hydrogen peroxide (R07942, EC 1.17.3.2). Catalysed by xanthine dehydrogenase/oxidase: 107889340, 107891396.
- 1,3,7-Trimethyluric acid => 3,6,8-Trimethylallantoin. 1,3,7-Trimethyluric acid + Oxygen + 2 H2O <=> 3,6,8-Trimethylallantoin + CO2 + Hydrogen peroxide (R07981, EC 1.7.3.3). Catalysed by urate oxidase: 107927605, 107943104.
- 1,7-Dimethylxanthine => 1,7-Dimethyluric acid. 1,7-Dimethylxanthine + Oxygen + H2O <=> 1,7-Dimethyluric acid + Hydrogen peroxide (R07977, EC 1.17.3.2). Catalysed by xanthine dehydrogenase/oxidase: 107889340, 107891396.
- Theobromine => 3,7-Dimethyluric acid. Theobromine + H2O + Oxygen <=> 3,7-Dimethyluric acid + Hydrogen peroxide (R07978, EC 1.17.3.2). Catalysed by xanthine dehydrogenase/oxidase: 107889340, 107891396.
- 7-Methylxanthine => 7-Methyluric acid. 7-Methylxanthine + Oxygen + H2O <=> 7-Methyluric acid + Hydrogen peroxide (R07979, EC 1.17.3.2). Catalysed by xanthine dehydrogenase/oxidase: 107889340, 107891396.
